Pathway: luteinizing hormone signaling pathway
Species: Heterocephalus glaber
Database: Rat Genome Database Pathway Ontology annotations
Description: Lutenizing hormone signaling is important for the normal development and function of the ovaries and testes. It acts synergistically with the follicle-stimulating hormone.
Identifier: PW:0001070
Parent terms: is a peptide and protein hormone signaling pathway
Evidence codes: ISO sequence orthology

Genes annotated directly: ISO from SMPDB (10):
Adcy2, Cga, Creb1, Esr1, Gnb1, Gng12, Lhcgr, LOC101716905, Ppp1ca, Prkacb
